Glutamate metabolism in Mycobacterium cosmeticum DSM 44829
Subsystem of EMBL GEMs Mycobacterium cosmeticum DSM 44829, a genome-scale metabolic model of Mycobacterium cosmeticum DSM 44829. It holds 4 reactions and 11 genes.
The model file names no subsystems; reactions are grouped by the subsystem or pathway that their identifiers have in BiGG, VMH, KEGG or MetaCyc, so a group may be only a fragment of its pathway.

reaction | equation | compartment | EC | gene rule | PMID
Glutamine synthetase | ATP + L-Glutamate + Ammonium => ADP + L-Glutamine + H+ + Phosphate | cytosol | 6.3.1.2 | WP_024452211.1 or WP_024452286.1 or WP_024453429.1 or (WP_024454268.1 and WP_024454274.1 and WP_036403013.1 and WP_036403830.1) | -
Glutamate synthase (NADPH) | 2-Oxoglutarate + L-Glutamine + H+ + NADPH => 2 L-Glutamate + NADP+ | cytosol | 1.4.1.13 | WP_024455119.1 and WP_036397863.1 | -
Glutamate Decarboxylase | L-Glutamate + H+ => 4-Aminobutanoate + CO2 | cytosol | 4.1.1.15 | WP_024455187.1 | -
Glutamate dehydrogenase  NAD | L-Glutamate + H2O + NAD+ => 2-Oxoglutarate + H+ + NADH + Ammonium | cytosol | 1.4.1.4 | WP_036396416.1 | -